UMP biosynthesis via salvage pathway in Silvimonas terrae

Class: Pyrimidine metabolism. Proteins placed by automatic annotation (unreviewed entries).

Sub-pathway: uracil from uridine (phosphorylase route)
Step 1 of 1: uridine phosphorylase (EC 2.4.2.3); pyrimidine-nucleoside phosphorylase (EC 2.4.2.2). Genes: HNQ50_002937 (A0A840RIQ9)
  uridine + phosphate = alpha-D-ribose 1-phosphate + uracil [RHEA:24388]

Sub-pathway: UMP from uracil
Step 1 of 1: uracil phosphoribosyltransferase (EC 2.4.2.9). Genes: upp (HNQ50_004404, A0A840RMZ7)
  UMP + diphosphate = 5-phospho-alpha-D-ribose 1-diphosphate + uracil [RHEA:13017]
